A KEGG organism pathway
Organism: Paenibacillus roseipurpureus (Prokaryotes > Bacteria > Bacilli > Paenibacillus)
The steps and any description are KEGG's general ones. This genome's genes are matched to them by orthology.

## Reactions
  D-Glucose 1-phosphate => dTDP-glucose. dTTP + D-Glucose 1-phosphate <=> Diphosphate + dTDP-glucose (R02328, EC 2.7.7.24). Catalysed by glucose-1-phosphate thymidylyltransferase: MJB10_06475, MJB10_09080.
  dTDP-glucose => dTDP-4-oxo-6-deoxy-D-glucose. dTDP-glucose <=> dTDP-4-oxo-6-deoxy-D-glucose + H2O (R06513, EC 4.2.1.46). Catalysed by dTDP-glucose 4,6-dehydratase: rfbB (MJB10_06480).

Name of this pathway: Acarbose and validamycin biosynthesis - Paenibacillus roseipurpureus
KEGG pathway proo00525
Class: Metabolism > Biosynthesis of other secondary metabolites
